A KEGG organism pathway
Organism: Staphylothermus hellenicus (Prokaryotes > Archaea > Thermoproteota > Staphylothermus)
Genes are placed on KEGG's reference pathway by orthology. The organism may not use every step.

Reactions
- L-Asparagine => L-Aspartate. L-Asparagine + H2O <=> L-Aspartate + Ammonia (R00485, EC 3.5.1.1). Catalysed by L-asparaginase / beta-aspartyl-peptidase: Shell_0927.
- 3-Cyano-L-alanine => gamma-Glutamyl-beta-cyanoalanine. 3-Cyano-L-alanine + L-Glutamate <=> gamma-Glutamyl-beta-cyanoalanine + H2O (R03970, EC 2.3.2.2). Catalysed by gamma-glutamyltranspeptidase / glutathione hydrolase: Shell_1251.
- 3-Aminopropiononitrile => gamma-Glutamyl-beta-aminopropiononitrile. 3-Aminopropiononitrile + L-Glutamate <=> gamma-Glutamyl-beta-aminopropiononitrile + H2O (R03971, EC 2.3.2.2). Catalysed by gamma-glutamyltranspeptidase / glutathione hydrolase: Shell_1251.
- Dhurrin => (S)-4-Hydroxymandelonitrile. Dhurrin + H2O <=> (S)-4-Hydroxymandelonitrile + beta-D-Glucose (R10035, EC 3.2.1.21). Catalysed by beta-glucosidase: Shell_1057.
- Glycine <=> L-Serine. 5,10-Methylenetetrahydrofolate + Glycine + H2O <=> Tetrahydrofolate + L-Serine (R00945, EC 2.1.2.1). Catalysed by glycine hydroxymethyltransferase: Shell_1356.
- Prunasin => Mandelonitrile. Prunasin + H2O <=> Mandelonitrile + D-Glucose (R02558, EC 3.2.1.21). Catalysed by beta-glucosidase: Shell_1057.
- Amygdalin => Prunasin. Prunasin + D-Glucose <=> Amygdalin + H2O (R02985, EC 3.2.1.21). Catalysed by beta-glucosidase: Shell_1057.
- Lotaustralin => (2R)-2-Hydroxy-2-methylbutanenitrile. Lotaustralin + H2O <=> (2R)-2-Hydroxy-2-methylbutanenitrile + beta-D-Glucose (R10039, EC 3.2.1.21). Catalysed by beta-glucosidase: Shell_1057.
- Linamarin => Acetone cyanohydrin. Linamarin + H2O <=> Acetone cyanohydrin + beta-D-Glucose (R10040, EC 3.2.1.21). Catalysed by beta-glucosidase: Shell_1057.

Name of this pathway: Cyanoamino acid metabolism - Staphylothermus hellenicus
KEGG pathway shc00460
Class: Metabolism > Metabolism of other amino acids
